Butanoate metabolism - Aminipila terrae
KEGG pathway amic00650
Organism: Aminipila terrae (Prokaryotes > Bacteria > Clostridia > Aminipila)
Derived from the reference map by orthology, which does not show that the pathway is active here.
Class: Metabolism > Carbohydrate metabolism

Reactions
  Acetyl-CoA <=> Acetoacetyl-CoA. 2 Acetyl-CoA <=> CoA + Acetoacetyl-CoA (R00238, EC 2.3.1.9). Catalysed by acetyl-CoA C-acetyltransferase: Ami3637_08500.
  Acetoacetyl-CoA <=> Acetoacetate. Acetoacetyl-CoA + Acetate <=> Acetoacetate + Acetyl-CoA (R01359, EC 2.8.3.8). Catalysed by acetate CoA/acetoacetate CoA-transferase alpha subunit: Ami3637_04905, Ami3637_09165; acetate CoA/acetoacetate CoA-transferase beta subunit: Ami3637_04900, Ami3637_09170.
  Succinate <=> Fumarate. Quinone + Succinate <=> Hydroquinone + Fumarate (R02164, EC 1.3.5.1). Catalysed by succinate dehydrogenase flavoprotein subunit: Ami3637_10335, Ami3637_10340; succinate dehydrogenase iron-sulfur subunit: Ami3637_10345.
  Pyruvate => Acetyl-CoA. Acetyl-CoA + Formate <=> CoA + Pyruvate (R00212, EC 2.3.1.54). Catalysed by formate C-acetyltransferase: pflB (Ami3637_11955).
  Pyruvate => (S)-2-Acetolactate. (S)-2-Acetolactate + CO2 <=> 2 Pyruvate (R00226, EC 2.2.1.6). Catalysed by acetolactate synthase I/II/III large subunit: ilvB (Ami3637_06995), Ami3637_07735; acetolactate synthase I/III small subunit: ilvN (Ami3637_06990).
  Pyruvate => Acetyl-CoA. 2 Reduced ferredoxin + Acetyl-CoA + CO2 + 2 H+ <=> 2 Oxidized ferredoxin + Pyruvate + CoA (R01196, EC 1.2.7.1). Catalysed by pyruvate ferredoxin oxidoreductase alpha subunit: porA (Ami3637_14285); pyruvate ferredoxin oxidoreductase beta subunit: Ami3637_14290; pyruvate ferredoxin oxidoreductase delta subunit: Ami3637_14280; pyruvate ferredoxin oxidoreductase gamma subunit: Ami3637_14275; pyruvate-ferredoxin/flavodoxin oxidoreductase: nifJ (Ami3637_10920), nifJ (Ami3637_16910).
  Butanal => Butanoyl-CoA. Butanal + CoA + NAD+ <=> Butanoyl-CoA + NADH + H+ (R01172, EC 1.2.1.10). Catalysed by acetaldehyde dehydrogenase (acetylating): Ami3637_00890, Ami3637_03390.
  Butanoyl-CoA <=> Butanoylphosphate. Butanoyl-CoA + Orthophosphate <=> CoA + Butanoylphosphate (R01174, EC 2.3.1.19). Catalysed by phosphate butyryltransferase: Ami3637_02800.
  Butanoyl-CoA => Crotonoyl-CoA. Butanoyl-CoA + FAD <=> FADH2 + Crotonoyl-CoA (R01175, EC 1.3.8.1). Catalysed by butyryl-CoA dehydrogenase: Ami3637_13955.
  Butanoyl-CoA <=> Butanoic acid. Butanoyl-CoA + Acetate <=> Butanoic acid + Acetyl-CoA (R01179, EC 2.8.3.8). Catalysed by acetate CoA/acetoacetate CoA-transferase alpha subunit: Ami3637_04905, Ami3637_09165; acetate CoA/acetoacetate CoA-transferase beta subunit: Ami3637_04900, Ami3637_09170.
  Butanoic acid <=> Butanoylphosphate. ATP + Butanoic acid <=> ADP + Butanoylphosphate (R01688, EC 2.7.2.7). Catalysed by butyrate kinase: buk (Ami3637_02795).
  Crotonoyl-CoA <=> (S)-3-Hydroxybutanoyl-CoA. (S)-3-Hydroxybutanoyl-CoA <=> Crotonoyl-CoA + H2O (R03026, EC 4.2.1.150). Catalysed by short-chain-enoyl-CoA hydratase: Ami3637_14120.
  (S)-3-Hydroxybutanoyl-CoA <=> Acetoacetyl-CoA. (S)-3-Hydroxybutanoyl-CoA + NADP+ <=> Acetoacetyl-CoA + NADPH + H+ (R01976, EC 1.1.1.157). Catalysed by 3-hydroxybutyryl-CoA dehydrogenase: Ami3637_00955, Ami3637_06185.
  (R)-3-Hydroxybutanoyl-CoA <=> Crotonoyl-CoA. (R)-3-Hydroxybutanoyl-CoA <=> Crotonoyl-CoA + H2O (R03027, EC 4.2.1.55). Catalysed by 3-hydroxybutyryl-CoA dehydratase: Ami3637_10705.
  (R)-3-Hydroxybutanoyl-CoA <=> Poly-beta-hydroxybutyrate. n (R)-3-Hydroxybutanoyl-CoA <=> Poly-beta-hydroxybutyrate + n CoA (R04254, EC 2.3.1.304). Catalysed by poly[(R)-3-hydroxyalkanoate] polymerase subunit PhaC: phaC (Ami3637_10715); poly[(R)-3-hydroxyalkanoate] polymerase subunit PhaE: Ami3637_10710.
  4-Hydroxybutanoic acid <=> Succinate semialdehyde. 4-Hydroxybutanoic acid + NAD+ <=> Succinate semialdehyde + NADH + H+ (R01644, EC 1.1.1.61). Catalysed by 4-hydroxybutyrate dehydrogenase: Ami3637_13480.
  Glutaconyl-1-CoA => Crotonoyl-CoA. Glutaconyl-1-CoA <=> Crotonoyl-CoA + CO2 (R03028, EC 1.3.8.6, 7.2.4.5). Catalysed by glutaconyl-CoA/methylmalonyl-CoA decarboxylase subunit gamma: Ami3637_10550; glutaconyl-CoA/methylmalonyl-CoA decarboxylase subunit delta: Ami3637_10545.

Compounds on the reference map, across all species
Pyruvate; Acetyl-CoA; L-Glutamate; 2-Oxoglutarate; Succinate; Succinyl-CoA; Fumarate; Methanol; Butanoyl-CoA; Acetoacetate; Acetone; Succinate semialdehyde; Butanoic acid; Acetoacetyl-CoA; 4-Aminobutanoate; (S)-3-Hydroxy-3-methylglutaryl-CoA; (R)-Malate; Diacetyl; (R)-Acetoin; Crotonoyl-CoA; 4-Hydroxybutanoic acid; (R)-3-Hydroxybutanoate; (S)-3-Hydroxybutanoyl-CoA; Maleic acid; Butanal; (S)-Acetoin; Propan-2-ol; Vinylacetyl-CoA; Glutaconyl-1-CoA; Butanoylphosphate; 2-Hydroxyglutarate; (R,R)-Butane-2,3-diol; (S,S)-Butane-2,3-diol; 2-Hydroxyglutaryl-CoA; (R)-3-Hydroxybutanoyl-CoA; (R)-3-((R)-3-Hydroxybutanoyloxy)butanoate; (S)-2-Acetolactate; 1-Butanol; Poly-beta-hydroxybutyrate; 3-Butynoate; 3-Butyn-1-al; 3-Butyn-1-ol; 4-Hydroxybutyryl-CoA; Methyl acetate; meso-2,3-Butanediol; Propane; Butane

Related pathways
  Glycolysis / Gluconeogenesis; Citrate cycle (TCA cycle); Alanine, aspartate and glutamate metabolism; Arginine and proline metabolism; Pyruvate metabolism; Vitamin B6 metabolism
